A KEGG organism pathway
Organism: Mycetohabitans endofungorum B60
Genes are placed on KEGG's reference pathway by orthology. The organism may not use every step.
Only part of this genome's gene assignments is listed here.

[Reaction sequence 1 (genes listed for only part of it)]
(1) Glycine + Lipoylprotein => [Protein]-S8-aminomethyldihydrolipoyllysine + CO2. Reaction R03425.
(2) [Protein]-S8-aminomethyldihydrolipoyllysine + Tetrahydrofolate <=> Dihydrolipoylprotein + 5,10-Methylenetetrahydrofolate + Ammonia (R04125, EC 2.1.2.10). Catalysed by glycine cleavage system T protein (aminomethyltransferase): gcvT (IHE33_00605).
(3) Dihydrolipoylprotein => Lipoylprotein. Dihydrolipoylprotein + NAD+ <=> Lipoylprotein + NADH + H+ (R03815, EC 1.8.1.4). Catalysed by dihydrolipoyl dehydrogenase: lpdA (IHE33_05975), lpdA (IHE33_07930).
(4) From the substrate of step 2: Glycine + Tetrahydrofolate => Ammonia + 5,10-Methylenetetrahydrofolate. Glycine + Tetrahydrofolate + NAD+ <=> 5,10-Methylenetetrahydrofolate + Ammonia + CO2 + NADH + H+ (R01221, EC 1.4.1.27). Catalysed by dihydrolipoyl dehydrogenase: lpdA; glycine cleavage system T protein (aminomethyltransferase): gcvT.

[Further reactions]
  O-Phospho-L-serine => L-Serine. O-Phospho-L-serine + H2O <=> L-Serine + Orthophosphate (R00582, EC 3.1.3.3). Catalysed by phosphoserine phosphatase: serB (IHE33_05655).
  2-Phospho-D-glycerate <=> 3-Phospho-D-glycerate (R01518, EC 5.4.2.11). Catalysed by 2,3-bisphosphoglycerate-dependent phosphoglycerate mutase: gpmA (IHE33_10965).

The pathway described above: Glycine, serine and threonine metabolism - Mycetohabitans endofungorum B60
KEGG pathway menf00260
Class: Metabolism > Amino acid metabolism
